Target: Rbm7
Organism: Rattus norvegicus (translated from human by orthology)
Evidence: text mining, prediction, high-throughput screens or automatic expansion of pathway diagrams; not curated as such by hand
Identifier: B2RZ14

Text-mined or predicted regulation:
1. Phosphorylation at Ser70 by Rps6ka3 [KEA; PMID 17570479]